Organism: Ceratophyllum demersum
Source: MapMan bin assignment (PLAZA 5.0)

Genes assigned to this bin (1):
- CDE08G0728

MapMan bin: Protein modification > lipidation > glycophosphatidylinositol (GPI) anchor addition > GPI pre-assembly > phosphodiesterase (PIG-O)
Identifier: 18.3.4.1.8
Parent bin: Protein modification > lipidation > glycophosphatidylinositol (GPI) anchor addition > GPI pre-assembly
